Organism: Pan troglodytes

Receptors in cell-cell communication lists:
- BOC: listed by ConnectomeDB2025; inferred from the human pair; PMID 16647304, 17086203
- CDON: listed by ConnectomeDB2025; inferred from the human pair; PMID 16647304, 17086203, 20519495
- GAS1: listed by ConnectomeDB2025; inferred from the human pair; PMID 25535338
- GPC1: listed by ConnectomeDB2025; inferred from the human pair; PMID 23931997
- GPC5: listed by ConnectomeDB2025; inferred from the human pair; PMID 21339334
- GPC6: listed by ConnectomeDB2025; inferred from the human pair; PMID 28696225
- HHIP: listed by ConnectomeDB2025; inferred from the human pair; PMID 10050855
- LRP2: listed by ConnectomeDB2025; inferred from the human pair; PMID 22340494
- PTCH1: listed by ConnectomeDB2025; inferred from the human pair; PMID 10050855, 9811851
- PTCH2: listed by ConnectomeDB2025; inferred from the human pair; PMID 9811851

Ligand: SHH